Organism: Rattus norvegicus (translated from human by orthology)
Evidence: text mining, prediction, high-throughput screens or automatic expansion of pathway diagrams; not curated as such by hand

Text-mined or predicted regulation:
1. F7FJ32 acts on [this gene product] [NetworKIN; PMID 17570479]
2. Prkdc acts on [this gene product] [NetworKIN; PMID 17570479]
3. Prkg1 acts on [this gene product] [NetworKIN; PMID 17570479]
4. Tbp induces transcription of [this gene product] [ExTRI, PAZAR, DoRothEA confidence D; PMID 7964717, 1918004, 2234067, 2398353]
5. A6JLE7 represses transcription of [this gene product] [ExTRI, GEREDB; PMID 14576772, 21714038]
6. Kcnip2 (A-type potassium channel modulatory protein KCNIP2) induces transcription of [this gene product] [ExTRI; PMID 18579744, 19238593]
7. Nfia induces transcription of [this gene product] [ExTRI, GEREDB, PAZAR, DoRothEA confidence D; PMID 12514217, 21690374]
8. A0A0G2JTJ9 induces transcription of [this gene product] [ExTRI; PMID 21779366]
9. A0A0G2K7Q3 induces transcription of [this gene product] [ExTRI; PMID 17161614]
10. A0A8J8XG14 induces transcription of [this gene product] [ExTRI; PMID 23439558]
11. Atf5 induces transcription of [this gene product] [ExTRI; PMID 21725368]
12. Creb3l1 (Cyclic AMP-responsive element-binding protein 3-like protein 1) induces transcription of [this gene product] [ExTRI; PMID 22828627]
13. Dnmt3a (DNA (cytosine-5)-methyltransferase 3A) induces transcription of [this gene product] [ExTRI; PMID 23439558]
14. Ezh2 induces transcription of [this gene product] [ExTRI; PMID 19289832]
15. Fos (Protein c-Fos) regulates transcription of [this gene product] [PAZAR, DoRothEA confidence D; PMID 1918004]
16. Fosb (Protein FosB) induces transcription of [this gene product] [GEREDB; PMID 15861185]
17. Gcm1 (Chorion-specific transcription factor GCMa) induces transcription of [this gene product] [ExTRI; PMID 22828627]
18. Id2 (DNA-binding protein inhibitor ID-2) induces transcription of [this gene product] [ExTRI; PMID 22380883]
19. Id4 induces transcription of [this gene product] [ExTRI; PMID 22380883]
20. Lhx2 induces transcription of [this gene product] [ExTRI; PMID 21690374]
21. Myc (Myc proto-oncogene protein) induces transcription of [this gene product] [ExTRI; PMID 21304179]
22. Nfix induces transcription of [this gene product] [ExTRI; PMID 21189253]
23. Nr3c1 induces transcription of [this gene product] [GEREDB; PMID 7956913]
24. Olig1 (Oligodendrocyte transcription factor 1) represses transcription of [this gene product] [GEREDB; PMID 15703389]
25. Pax3 induces transcription of [this gene product] [ExTRI; PMID 21371476]
26. Pdx1 (Pancreas/duodenum homeobox protein 1) induces transcription of [this gene product] [ExTRI; PMID 10433248]
27. Pgr induces transcription of [this gene product] [GEREDB; PMID 16581042]
28. Sp1 (Transcription factor Sp1) induces transcription of [this gene product] [ExTRI; PMID 19325229]
29. Tfeb induces transcription of [this gene product] [ExTRI; PMID 25031402]
30. Transcription factors without a cited paper, each regulates transcription of [this gene product]: A0A8I5ZMQ8, Esr1, Hnf4a [PAZAR, DoRothEA confidence D]; Esr2 [JASPAR, ReMap, DoRothEA confidence C]; Tfap2a [RegNetwork, TRED, DoRothEA confidence D]
31. Phosphorylation at Thr7 by Cdk1 [REACH; PMID 1379174]; Prkg1 [KEA; PMID 17570479]
32. Phosphorylation at Ser8 by Prkcb [KEA; PMID 17570479]; F7FJ32 [KEA; PMID 17570479]
33. Phosphorylation at Ser12 by Cdk1 [REACH; PMID 1379174]; Prkg1 [KEA; PMID 17570479]
34. Phosphorylation at Ser15 by Cdk1 [REACH; PMID 1379174]; Prkg1 [KEA; PMID 17570479]
35. Phosphorylation at Ser36 by Prkdc [KEA; PMID 17570479]
36. Phosphorylation at Ser38 by Prkdc [KEA; PMID 17570479]

Target: Gfap
Identifier: P47819
Protein name: Glial fibrillary acidic protein